Organism: Seonamhaeicola sediminis. Proteins placed by automatic annotation (unreviewed entries).

Member: thymidylate synthase (EC 2.1.1.45). Genes: thyA (E1J38_009620, A0A562YD82)
  dUMP + (6R)-5,10-methylene-5,6,7,8-tetrahydrofolate = 7,8-dihydrofolate + dTMP [RHEA:12104]

Pathway: dTTP biosynthesis (pyrimidine metabolism) in Seonamhaeicola sediminis.
